AMP biosynthesis via salvage pathway in Muribaculum gordoncarteri

Class: Purine metabolism. Proteins placed by automatic annotation (unreviewed entries).

Sub-pathway: AMP from ADP
Step 1 of 1: adenylate kinase (EC 2.7.4.3). Genes: adk (E7746_07575, A0A4V1D1M8)
  AMP + ATP = 2 ADP [RHEA:12973]

Sub-pathway: AMP from adenine
Step 1 of 1: adenine phosphoribosyltransferase (EC 2.4.2.7). Genes: apt (E7746_12865, A0A4P7VQW1)
  AMP + diphosphate = 5-phospho-alpha-D-ribose 1-diphosphate + adenine [RHEA:16609]
